Pentose phosphate pathway in Metamycoplasma arthritidis 158L3-1
Subsystem of KBase model GCF_000020065.1, a genome-scale metabolic model of Metamycoplasma arthritidis 158L3-1. It holds 10 reactions and 7 genes.
The model file names no subsystems; reactions are grouped by the subsystem or pathway that their identifiers have in BiGG, VMH, KEGG or MetaCyc, so a group may be only a fragment of its pathway.

1. 2-Deoxy-D-ribose 1-phosphate 1,5-phosphomutase, EC 5.4.2.7
   deoxyribose-1-phosphate ⇌ deoxyribose-5-phosphate  (cytosol)
   Genes: MARTH_RS00160

2. 2-deoxy-D-ribose-5-phosphate acetaldehyde-lyase (D-glyceraldehyde-3-phosphate-forming), EC 4.1.2.4
   deoxyribose-5-phosphate ⇌ Acetaldehyde + Glyceraldehyde3-phosphate  (cytosol)
   Genes: MARTH_RS00900

3. Sedoheptulose-7-phosphate:D-glyceraldehyde-3-phosphate glycolaldehyde transferase, EC 2.2.1.1
   Glyceraldehyde3-phosphate + Sedoheptulose7-phosphate ⇌ ribose-5-phosphate + D-Xylulose5-phosphate  (cytosol)
   Genes: MARTH_RS01105

4. D-ribose-5-phosphate aldose-ketose-isomerase, EC 5.3.1.6
   ribose-5-phosphate ⇌ D-Ribulose5-phosphate  (cytosol)
   Genes: MARTH_RS02395

5. D-Ribulose-5-phosphate 3-epimerase, EC 5.1.3.1
   D-Ribulose5-phosphate ⇌ D-Xylulose5-phosphate  (cytosol)
   Genes: MARTH_RS02685

6. D-Xylulose 5-phosphate D-glyceraldehyde-3-phosphate-lyase (adding phosphate; acetyl-phosphate-forming), EC 4.1.2.22, 4.1.2.9
   Phosphate + D-Xylulose5-phosphate → H2O + Glyceraldehyde3-phosphate + Acetylphosphate  (cytosol)
   Genes: MARTH_RS01745

7. ATP:D-ribose-5-phosphate diphosphotransferase, EC 2.7.6.1
   ATP + ribose-5-phosphate ⇌ AMP + H+ + PRPP  (cytosol)
   Genes: MARTH_RS00430

8. D-Ribose 1,5-phosphomutase, EC 5.4.2.2, 5.4.2.7
   Ribose 1-phosphate ⇌ ribose-5-phosphate  (cytosol)
   Genes: MARTH_RS00160

9. D-arabino-hex-3-ulose-6-phosphate formaldehyde-lyase (D-ribulose-5-phosphate-forming), EC 4.1.2.43
   D-arabino-6-Phospho-hex-3-ulose → Formaldehyde + D-Ribulose5-phosphate  (cytosol)

10. sedoheptulose-7-phosphate:D-glyceraldehyde-3-phosphate glyceronetransferase, EC 2.2.1.2
   D-fructose-6-phosphate + D-Erythrose4-phosphate → Glyceraldehyde3-phosphate + Sedoheptulose7-phosphate  (cytosol)